Galactose metabolism in Peptoniphilus senegalensis (metagenomic species pangenome msp_1648)
Subsystem of Gut microbiome atlas model msp_1648, a genome-scale metabolic model of Peptoniphilus senegalensis (metagenomic species pangenome msp_1648). It holds 7 reactions.
The model file names no subsystems; reactions are grouped by the subsystem or pathway that their identifiers have in BiGG, VMH, KEGG or MetaCyc, so a group may be only a fragment of its pathway.

1. UDPglucose 4-epimerase (rxn00214), EC 5.1.3.2
   UDP-glucose <-> UDP-galactose  (cytosol)

2. ATP:D-tagatose-6-phosphate 1-phosphotransferase (rxn02314), EC 2.7.1.11, 2.7.1.144, 2.7.1.145, 2.7.1.56
   ATP + D-Tagatose 6-phosphate -> ADP + D-Tagatose 1,6-biphosphate  (cytosol)

3. ITP:D-Tagatose 6-phosphate 1-phosphotransferase (rxn02317), EC 2.7.1.11
   ITP + D-Tagatose 6-phosphate <-> IDP + D-Tagatose 1,6-biphosphate  (cytosol)

4. CTP:D-Tagatose 6-phosphate 1-phosphotransferase (rxn02315), EC 2.7.1.11
   CTP + D-Tagatose 6-phosphate -> CDP + D-Tagatose 1,6-biphosphate  (cytosol)

5. UTP:D-Tagatose 6-phosphate 1-phosphotransferase (rxn02316), EC 2.7.1.11
   UTP + D-Tagatose 6-phosphate -> UDP + D-Tagatose 1,6-biphosphate  (cytosol)

6. Protein-N(pai)-phosphohistidine:N-Acetyl-D-galactosamine (rxn11878), EC 2.7.1.69
   H+ + N-Acetyl-D-chondrosamine + Protein N-pros-phosphohistidine -> N-Acetyl-D-galactosamine 6-phosphate + Protein histidine  (cytosol)

7. Protein-N(pai)-phosphohistidine:D-Galactosamine (rxn11879), EC 2.7.1.69
   H+ + D-Chondrosamine + Protein N-pros-phosphohistidine -> D-Galactosamine 6-phosphate + Protein histidine  (cytosol)